# Nicotinate and nicotinamide metabolism - Pseudanabaenococcus habilitatus
KEGG pathway synp00760
Organism: Pseudanabaenococcus habilitatus (Prokaryotes > Bacteria > Cyanobacteriota > Pseudanabaenococcus)
The steps and any description are KEGG's general ones. This genome's genes are matched to them by orthology.
Class: Metabolism > Metabolism of cofactors and vitamins

NAD biosynthesis, aspartate => quinolinate => NAD (module M00115, complete in this genome):
1. L-Aspartate => Iminoaspartate. L-Aspartate + Oxygen <=> Iminoaspartate + Hydrogen peroxide (R00481, EC 1.4.3.16). Catalysed by L-aspartate oxidase: Syn7502_01939.
2. Iminoaspartate => Quinolinate. Quinolinate + 2 H2O + Orthophosphate <=> Iminoaspartate + Glycerone phosphate (R04292, EC 2.5.1.72). Catalysed by quinolinate synthase: Syn7502_00394.
3. Quinolinate => Nicotinate D-ribonucleotide. Nicotinate D-ribonucleotide + Diphosphate + CO2 <=> Quinolinate + 5-Phospho-alpha-D-ribose 1-diphosphate (R03348, EC 2.4.2.19). Catalysed by nicotinate-nucleotide pyrophosphorylase (carboxylating): Syn7502_03497.
4. Nicotinate D-ribonucleotide <=> Deamino-NAD+. ATP + Nicotinate D-ribonucleotide <=> Diphosphate + Deamino-NAD+ (R03005, EC 2.7.7.18). Catalysed by nicotinate-nucleotide adenylyltransferase: Syn7502_01885.
5. Deamino-NAD+ => NAD+. ATP + Deamino-NAD+ + L-Glutamine + H2O <=> AMP + Diphosphate + NAD+ + L-Glutamate (R00257, EC 6.3.5.1). Catalysed by NAD+ synthase (glutamine-hydrolysing): Syn7502_03351.

Further reactions:
* Succinate semialdehyde => Succinate. Succinate semialdehyde + NAD+ + H2O <=> Succinate + NADH + H+ (R00713, EC 1.2.1.16). Catalysed by succinate-semialdehyde dehydrogenase / glutarate-semialdehyde dehydrogenase: Syn7502_03276.
* Succinate semialdehyde => Succinate. Succinate semialdehyde + NADP+ + H2O <=> Succinate + NADPH + H+ (R00714, EC 1.2.1.16, 1.2.1.79). Catalysed by succinate-semialdehyde dehydrogenase / glutarate-semialdehyde dehydrogenase: Syn7502_03276.
* Nicotinate D-ribonucleotide => Nicotinate D-ribonucleoside. Nicotinate D-ribonucleotide + H2O <=> Nicotinate D-ribonucleoside + Orthophosphate (R03346, EC 3.1.3.5). Catalysed by 5'-nucleotidase: Syn7502_00028, Syn7502_02442; 5'/3'-nucleotidase: Syn7502_03063.
* Nicotinamide D-ribonucleotide <=> NAD+. ATP + Nicotinamide D-ribonucleotide <=> Diphosphate + NAD+ (R00137, EC 2.7.7.18). Catalysed by nicotinate-nucleotide adenylyltransferase: Syn7502_01885.
* NAD+ => NADP+. ATP + NAD+ <=> ADP + NADP+ (R00104, EC 2.7.1.23). Catalysed by NAD+ kinase: Syn7502_00005, Syn7502_01341.
* Nicotinamide D-ribonucleotide => Nicotinamide-beta-riboside. Nicotinamide D-ribonucleotide + H2O <=> Nicotinamide-beta-riboside + Orthophosphate (R02323, EC 3.1.3.5). Catalysed by 5'-nucleotidase: Syn7502_00028, Syn7502_02442; 5'/3'-nucleotidase: Syn7502_03063.

Modules complete in this genome:
* NAD biosynthesis, aspartate => quinolinate => NAD (M00115)
